A KEGG organism pathway
Organism: Streptomyces laurentii (Prokaryotes > Bacteria > Actinomycetota > Streptomyces)
Projected from a reference pathway through KEGG orthologs, so not all of it need apply to this organism.

[Reactions]
- 2,5-Dichloro-carboxymethylenebut-2-en-4-olide => 2,5-Dichloro-4-oxohex-2-enedioate. 2,5-Dichloro-carboxymethylenebut-2-en-4-olide + H2O <=> 2,5-Dichloro-4-oxohex-2-enedioate (R06835, EC 3.1.1.45). Catalysed by carboxymethylenebutenolidase: SLA_2139.
- cis-2-Chloro-4-carboxymethylenebut-2-en-1,4-olide => 2-Chloromaleylacetate. cis-2-Chloro-4-carboxymethylenebut-2-en-1,4-olide + H2O <=> 2-Chloromaleylacetate (R05511, EC 3.1.1.45). Catalysed by carboxymethylenebutenolidase: SLA_2139.
- trans-4-Carboxymethylenebut-2-en-4-olide => 2-Maleylacetate. trans-4-Carboxymethylenebut-2-en-4-olide + H2O <=> 2-Maleylacetate (R06838, EC 3.1.1.45). Catalysed by carboxymethylenebutenolidase: SLA_2139.
- cis-4-Carboxymethylenebut-2-en-4-olide => 2-Maleylacetate. cis-4-Carboxymethylenebut-2-en-4-olide + H2O <=> 2-Maleylacetate (R03893, EC 3.1.1.45). Catalysed by carboxymethylenebutenolidase: SLA_2139.
- Protoanemonin => cis-Acetylacrylate. Protoanemonin + H2O <=> cis-Acetylacrylate (R05510, EC 3.1.1.45). Catalysed by carboxymethylenebutenolidase: SLA_2139.
- 2,3,5-Trichlorodienelactone => 2,3,5-Trichloromaleylacetate. 2,3,5-Trichlorodienelactone + H2O <=> 2,3,5-Trichloromaleylacetate (R09136, EC 3.1.1.45). Catalysed by carboxymethylenebutenolidase: SLA_2139.

The pathway described above: Chlorocyclohexane and chlorobenzene degradation - Streptomyces laurentii
KEGG pathway slau00361
Class: Metabolism > Xenobiotics biodegradation and metabolism
